Protein glycosylation in Lacisediminihabitans profunda

Class: Protein modification. Proteins placed by automatic annotation (unreviewed entries).

Other members. Genes: FVP33_05430 (A0A5C8UVG1)
